A KEGG organism pathway
Organism: Pandoraea sp. NE5 (Prokaryotes > Bacteria > Betaproteobacteria > Pandoraea)
Derived from the reference map by orthology, which does not show that the pathway is active here.

Reactions
* Malonyl-CoA + Acyl-carrier protein => Malonyl-[acyl-carrier protein]. Malonyl-CoA + Acyl-carrier protein <=> CoA + Malonyl-[acyl-carrier protein] (R01626, EC 2.3.1.39). Catalysed by [acyl-carrier-protein] S-malonyltransferase: fabD (PanNE5_22440).
* Apo-[acyl-carrier protein] => Acyl-carrier protein. CoA + Apo-[acyl-carrier protein] <=> Adenosine 3',5'-bisphosphate + Acyl-carrier protein (R01625, EC 2.7.8.7). Catalysed by holo-[acyl-carrier protein] synthase: PanNE5_22600.

Other genes on the map
* acpP_1 (PanNE5_22460): (GenBank) acyl carrier protein [K02078]
* acpP_2 (PanNE5_34790): (GenBank) acyl carrier protein [K02078]
* PanNE5_34800: acyl carrier protein [K02078]

This pathway is Mycolic acid biosynthesis - Pandoraea sp. NE5.
KEGG pathway pann00074
Class: Metabolism > Lipid metabolism
